GDP-L-fucose biosynthesis via de novo pathway in Methanocella paludicola SANAE

Class: Nucleotide-sugar biosynthesis. Proteins placed by automatic annotation (unreviewed entries).

Sub-pathway: GDP-L-fucose from GDP-alpha-D-mannose
Step 2 of 2: GDP-L-fucose synthase (EC 1.1.1.271). Genes: fcl (MCP_2714, D1Z264)
  GDP-beta-L-fucose + NADP(+) = GDP-4-dehydro-alpha-D-rhamnose + NADPH + H(+) [RHEA:18885]
